A KEGG organism pathway
Organism: Vibrio vulnificus 93U204 (Prokaryotes > Bacteria > other Gammaproteobacteria > Vibrio)
Derived from the reference map by orthology, which does not show that the pathway is active here.

## Reaction sequence 1
(1) Acetyl-CoA <=> Acetyl phosphate. Acetyl-CoA + Orthophosphate <=> CoA + Acetyl phosphate (R00230, EC 2.3.1.8). Catalysed by phosphate acetyltransferase: VV93_v1c18980.
(2) Acetyl phosphate <=> Acetate. ATP + Acetate <=> ADP + Acetyl phosphate (R00315, EC 2.7.2.1). Catalysed by acetate kinase: VV93_v1c18970, VV93_v1c36590.

## Further reactions
- L-Glutamate => 2-Oxoglutarate. L-Glutamate + NAD+ + H2O <=> 2-Oxoglutarate + Ammonia + NADH + H+ (R00243, EC 1.4.1.2). Catalysed by glutamate dehydrogenase: VV93_v1c15260.
- L-Alanine <=> Pyruvate. L-Alanine + NAD+ + H2O <=> Pyruvate + Ammonia + NADH + H+ (R00396, EC 1.4.1.1). Catalysed by alanine dehydrogenase: VV93_v1c12340.

## Compounds on the reference map, across all species
Pyruvate; Acetyl-CoA; L-Glutamate; 2-Oxoglutarate; Acetate; L-Alanine; Acetaldehyde; Sulfite; L-Cysteine; Acetyl phosphate; Taurine; L-Cysteate; Hypotaurine; Sulfoacetaldehyde; 3-Sulfino-L-alanine; Cysteamine; Taurocyamine; N-Phosphotaurocyamine; Taurocholate; 2-Hydroxyethanesulfonate; 5-L-Glutamyl-taurine; Aminoacetaldehyde; Sulfoacetate; Sulfoacetyl-CoA

Name of this pathway: Taurine and hypotaurine metabolism - Vibrio vulnificus 93U204
KEGG pathway vvl00430
Class: Metabolism > Metabolism of other amino acids

## Modules complete in this genome
- Phosphate acetyltransferase-acetate kinase pathway, acetyl-CoA => acetate (M00579)

## Related pathways
- Cysteine and methionine metabolism; Cyanoamino acid metabolism; Glutathione metabolism; Pyruvate metabolism; Sulfur metabolism
